Protein glycosylation in Saccharomycodes ludwigii

Class: Protein modification. Proteins placed by automatic annotation (unreviewed entries).

Member: UDP-N-acetylglucosamine--dolichyl-phosphate N-acetylglucosaminephosphotransferase (EC 2.7.8.15). Genes: SCODWIG_01780 (A0A376B634)
  a di-trans,poly-cis-dolichyl phosphate + UDP-N-acetyl-alpha-D-glucosamine = an N-acetyl-alpha-D-glucosaminyl-diphospho-di-trans,poly-cis-dolichol + UMP [RHEA:13289]
Member: dolichyl-phosphate-mannose--protein mannosyltransferase (EC 2.4.1.109). Genes: SCODWIG_02747 (A0A376B8I5)
  a di-trans,poly-cis-dolichyl beta-D-mannosyl phosphate + L-seryl-[protein] = 3-O-(alpha-D-mannosyl)-L-seryl-[protein] + a di-trans,poly-cis-dolichyl phosphate + H(+) [RHEA:17377]
  a di-trans,poly-cis-dolichyl beta-D-mannosyl phosphate + L-threonyl-[protein] = 3-O-(alpha-D-mannosyl)-L-threonyl-[protein] + a di-trans,poly-cis-dolichyl phosphate + H(+) [RHEA:53396]
Member: dolichyl-phosphate beta-D-mannosyltransferase (EC 2.4.1.83). Genes: SCODWIG_03262 (A0A376BA74)
  a di-trans,poly-cis-dolichyl phosphate + GDP-alpha-D-mannose = a di-trans,poly-cis-dolichyl beta-D-mannosyl phosphate + GDP [RHEA:21184]
Member: dolichyl-diphosphooligosaccharide--protein glycotransferase (EC 2.4.99.18). Genes: SCODWIG_01380 (A0A376B4W0)
  a di-trans,poly-cis-dolichyl diphosphooligosaccharide + L-asparaginyl-[protein] = N(4)-(oligosaccharide-(1->4)-N-acetyl-beta-D-glucosaminyl-(1->4)-N-acetyl-beta-D-glucosaminyl)-L-asparaginyl-[protein] + a di-trans,poly-cis-dolichyl diphosphate + H(+) [RHEA:22980]
Member: GDP-Man:Man1GlcNAc2-PP-dolichol alpha-1,3-mannosyltransferase (EC 2.4.1.132); GDP-Man:Man2GlcNAc2-PP-dolichol alpha-1,6-mannosyltransferase (EC 2.4.1.257). Genes: SCODWIG_01265 (A0A376B4V0)
  a beta-D-Man-(1->4)-beta-D-GlcNAc-(1->4)-alpha-D-GlcNAc-diphospho-di-trans,poly-cis-dolichol + GDP-alpha-D-mannose = an alpha-D-Man-(1->3)-beta-D-Man-(1->4)-beta-D-GlcNAc-(1->4)-alpha-D-GlcNAc-diphospho-di-trans,poly-cis-dolichol + GDP + H(+) [RHEA:29515]
  an alpha-D-Man-(1->3)-beta-D-Man-(1->4)-beta-D-GlcNAc-(1->4)-alpha-D-GlcNAc-diphospho-di-trans,poly-cis-dolichol + GDP-alpha-D-mannose = an alpha-D-Man-(1->3)-[alpha-D-Man-(1->6)]-beta-D-Man-(1->4)-beta-D-GlcNAc-(1->4)-alpha-D-GlcNAc-diphospho-di-trans,poly-cis-dolichol + GDP + H(+) [RHEA:29519]
Member: GDP-Man:Man3GlcNAc2-PP-dolichol alpha-1,2-mannosyltransferase (EC 2.4.1.131). Genes: SCODWIG_03664 (A0A376BB46)
  an alpha-D-Man-(1->3)-[alpha-D-Man-(1->6)]-beta-D-Man-(1->4)-beta-D-GlcNAc-(1->4)-alpha-D-GlcNAc-diphospho-di-trans,poly-cis-dolichol + 2 GDP-alpha-D-mannose = an alpha-D-Man-(1->2)-alpha-D-Man-(1->2)-alpha-D-Man-(1->3)-[alpha-D-Man-(1->6)]-beta-D-Man-(1->4)-beta-D-GlcNAc-(1->4)-alpha-D-GlcNAc-diphospho-di-trans,poly-cis-dolichol + 2 GDP + 2 H(+) [RHEA:29523]
Member: dolichyl-P-Man:Man5GlcNAc2-PP-dolichol alpha-1,3-mannosyltransferase (EC 2.4.1.258). Genes: SCODWIG_02024 (A0A376B6F3)
  an alpha-D-Man-(1->2)-alpha-D-Man-(1->2)-alpha-D-Man-(1->3)-[alpha-D-Man-(1->6)]-beta-D-Man-(1->4)-beta-D-GlcNAc-(1->4)-alpha-D-GlcNAc-diphospho-di-trans,poly-cis-dolichol + a di-trans,poly-cis-dolichyl beta-D-mannosyl phosphate = an alpha-D-Man-(1->2)-alpha-D-Man-(1->2)-alpha-D-Man-(1->3)-[alpha-D-Man-(1->3)-alpha-D-Man-(1->6)]-beta-D-Man-(1->4)-beta-D-GlcNAc-(1->4)-alpha-D-GlcNAc-diphospho-di-trans,poly-cis-dolichol + a di-trans,poly-cis-dolichyl phosphate + H(+) [RHEA:29527]
Member: dolichyl-P-Man:Man7GlcNAc2-PP-dolichol alpha-1,6-mannosyltransferase (EC 2.4.1.260). Genes: SCODWIG_00590 (A0A376B2J7)
  an alpha-D-Man-(1->2)-alpha-D-Man-(1->2)-alpha-D-Man-(1->3)-[alpha-D-Man-(1->2)-alpha-D-Man-(1->3)-alpha-D-Man-(1->6)]-beta-D-Man-(1->4)-beta-D-GlcNAc-(1->4)-alpha-D-GlcNAc-diphospho-di-trans,poly-cis-dolichol + a di-trans,poly-cis-dolichyl beta-D-mannosyl phosphate = an alpha-D-Man-(1->2)-alpha-D-Man-(1->2)-alpha-D-Man-(1->3)-[alpha-D-Man-(1->2)-alpha-D-Man-(1->3)-[alpha-D-Man-(1->6)]-alpha-D-Man-(1->6)]-beta-D-Man-(1->4)-beta-D-GlcNAc-(1->4)-alpha-D-GlcNAc-diphospho-di-trans,poly-cis-dolichol + a di-trans,poly-cis-dolichyl phosphate + H(+) [RHEA:29535]
Member: dolichyl-P-Glc:Glc1Man9GlcNAc2-PP-dolichol alpha-1,3-glucosyltransferase (EC 2.4.1.265). Genes: SCODWIG_03351 (A0A376BBT4)
  an alpha-D-Glc-(1->3)-alpha-D-Man-(1->2)-alpha-D-Man-(1->2)-alpha-D-Man-(1->3)-[alpha-D-Man-(1->2)-alpha-D-Man-(1->3)-[alpha-D-Man-(1->2)-alpha-D-Man-(1->6)]-alpha-D-Man-(1->6)]-beta-D-Man-(1->4)-beta-D-GlcNAc-(1->4)-alpha-D-GlcNAc-diphospho-di-trans,poly-cis-dolichol + a di-trans,poly-cis-dolichyl beta-D-glucosyl phosphate = an alpha-D-Glc-(1->3)-alpha-D-Glc-(1->3)-alpha-D-Man-(1->2)-alpha-D-Man-(1->2)-alpha-D-Man-(1->3)-[alpha-D-Man-(1->2)-alpha-D-Man-(1->3)-[alpha-D-Man-(1->2)-alpha-D-Man-(1->6)]-alpha-D-Man-(1->6)]-beta-D-Man-(1->4)-beta-D-GlcNAc-(1->4)-alpha-D-GlcNAc-diphospho-di-trans,poly-cis-dolichol + a di-trans,poly-cis-dolichyl phosphate + H(+) [RHEA:31307]
Member: dolichyl-phosphate-mannose--protein mannosyltransferase (EC 2.4.1.109). Genes: SCODWIG_00412 (A0A376B1W9), SCODWIG_01602 (A0A376B5B6), SCODWIG_03728 (A0A376BBG1)
  a di-trans,poly-cis-dolichyl beta-D-mannosyl phosphate + L-threonyl-[protein] = 3-O-(alpha-D-mannosyl)-L-threonyl-[protein] + a di-trans,poly-cis-dolichyl phosphate + H(+) [RHEA:53396]
  a di-trans,poly-cis-dolichyl beta-D-mannosyl phosphate + L-seryl-[protein] = 3-O-(alpha-D-mannosyl)-L-seryl-[protein] + a di-trans,poly-cis-dolichyl phosphate + H(+) [RHEA:17377]
Other members. Genes: SCODWIG_00952 (A0A376B3G2), SCODWIG_02489 (A0A376B7T5), SCODWIG_03097 (A0A376B9I5), SCODWIG_03887 (A0A376BBQ7), SCODWIG_03921 (A0A376BC30)
